EMBL GEMs Psychroserpens damuponensis JCM 17632: Glucan Metabolism
Organism: Psychroserpens damuponensis JCM 17632
3 reactions and 1 gene.
The model file names no subsystems; reactions are grouped by the subsystem or pathway that their identifiers have in BiGG, VMH, KEGG or MetaCyc, so a group may be only a fragment of its pathway.

reaction | equation | compartment | EC | gene rule | PMID
GLS2e: Glucan hydrolysis by beta-1,4- and beta-1,3 glucosidase | 249 H2O + Beta-1,3/1,4-glucan (Barley, n=1500, Glc beta1->3,4 Glc) => 250 Beta-1,3/1,4-glucan (Barley, n=6, Glc beta1->3,4 Glc) | extracellular space | - | WP_040280737.1 | -
GLS3e: Glucan hydrolysis by beta-1,4- and beta-1,3 glucosidase | 309 H2O + Beta-1,3/1,4-glucan (Barley, n=1500, Glc beta1->3,4 Glc) => 180 Beta-1,3/1,4-glucan (Barley, n=4, Glc beta1->3,4 Glc) + 130 Beta-1,3/1,4-glucan (Barley, n=6, Glc beta1->3,4 Glc) | extracellular space | - | WP_040280737.1 | -
GLSe: Glucan hydrolysis by beta-1,4- and beta-1,3 glucosidase | 374 H2O + Beta-1,3/1,4-glucan (Barley, n=1500, Glc beta1->3,4 Glc) => 375 Beta-1,3/1,4-glucan (Barley, n=4, Glc beta1->3,4 Glc) | extracellular space | - | WP_040280737.1 | -